L-kynurenine degradation in Ustilago hordei

Class: Amino-acid degradation. Proteins placed by automatic annotation (unreviewed entries).

Sub-pathway: L-alanine and anthranilate from L-kynurenine
Step 1 of 1: kynureninase (EC 3.7.1.3). Genes: BNA5 (UHOR_07735, I2FQX0)
  L-kynurenine + H2O = anthranilate + L-alanine + H(+) [RHEA:16813]
  3-hydroxy-L-kynurenine + H2O = 3-hydroxyanthranilate + L-alanine + H(+) [RHEA:25143]
